Carbohydrate-active enzymes of one genome, by CAZy family (locus or protein name [GenBank protein]).
Glycoside Hydrolases (GH) in 39 proteins; GlycosylTransferases (GT) in 53 proteins; Polysaccharide Lyases (PL) in 1 proteins; Carbohydrate Esterases (CE) in 5 proteins; Carbohydrate-Binding Modules (CBM) in 4 proteins

GH2 (1): D1O33_07260 [QHG81755.1]
GH3 (2): D1O33_22475 [QHG84407.1]; D1O33_09360 [QHG82135.1]
GH13 (5): D1O33_15310 (TreY) [QHG83175.1]; D1O33_15275 (TreZ) [QHG83168.1]; D1O33_01315 (TreS) [QHG80723.1]; D1O33_21015 [QHG85143.1]; D1O33_21420 [QHG84220.1]
GH15 (4): D1O33_14370 [QHG83006.1]; D1O33_02910 (OtsB) [QHG84775.1]; D1O33_00605 [QHG80600.1]; D1O33_00775 [QHG80627.1]
GH19 (1): D1O33_17795 [QHG83598.1]
GH23 (1): D1O33_24665 [QHG85260.1]
GH26 (1): D1O33_13895 [QHG82920.1]
GH39 (1): D1O33_09595 [QHG82174.1]
GH57 (1): D1O33_14015 [QHG85002.1]
GH63 (1): D1O33_05890 [QHG81513.1]
GH65 (1): D1O33_16770 [QHG83434.1]
GH76 (1): D1O33_10460 [QHG84921.1]
GH77 (1): D1O33_21900 (MalQ) [QHG84304.1]
GH88 (1): D1O33_25425 [QHG85374.1]
GH140 (1): D1O33_08415 [QHG84886.1]
GH178 (1): D1O33_01585 [QHG80770.1]
GH183 (1): D1O33_03630 [QHG81127.1]
GHnc (11): D1O33_24270 [QHG84708.1]; D1O33_13660 [QHG82883.1]; D1O33_18160 [QHG83658.1]; D1O33_23900 [QHG84647.1]; D1O33_24030 [QHG85215.1]; D1O33_09545 [QHG82167.1]; D1O33_01080 [QHG80683.1]; D1O33_11520 [QHG82508.1]; D1O33_23095 [QHG84507.1]; D1O33_25590 [QHG85607.1]; D1O33_23310 [QHG84541.1]
GT1 (2): D1O33_19955 [QHG83963.1]; D1O33_22710 [QHG84447.1]
GT2 (12): D1O33_04430 [QHG81261.1]; D1O33_13280 [QHG84983.1]; D1O33_12335 [QHG82651.1]; D1O33_04575 [QHG84809.1]; D1O33_15080 [QHG83131.1]; D1O33_04690 [QHG81302.1]; D1O33_13885 [QHG82918.1]; D1O33_09900 [QHG82225.1]; D1O33_04380 [QHG81253.1]; D1O33_09555 [QHG82169.1]; D1O33_16540 [QHG83396.1]; D1O33_12255 (MftF) [QHG82639.1]
GT4 (14): D1O33_15000 [QHG83118.1]; D1O33_04665 [QHG81301.1]; D1O33_09315 [QHG82127.1]; D1O33_11270 [QHG82463.1]; D1O33_09605 [QHG82175.1]; D1O33_14010 [QHG82942.1]; D1O33_09915 [QHG82228.1]; D1O33_01595 [QHG80772.1]; D1O33_10675 [QHG82361.1]; D1O33_11815 [QHG82563.1]; D1O33_19460 [QHG83886.1]; D1O33_23135 (GlgA) [QHG85195.1]; D1O33_09920 [QHG82229.1]; D1O33_11510 (MshA) [QHG82506.1]
GT4+GT4 (1): D1O33_04670 [QHG84811.1]
GT20 (2): D1O33_11290 [QHG82466.1]; D1O33_02220 [QHG80885.1]
GT26 (2): D1O33_04710 [QHG81305.1]; D1O33_09925 [QHG82230.1]
GT28 (1): D1O33_15160 (MurG) [QHG83147.1]
GT35 (1): D1O33_21415 [QHG84219.1]
GT39 (1): D1O33_00055 [QHG80507.1]
GT51 (3): D1O33_06015 [QHG81536.1]; D1O33_03550 [QHG81113.1]; D1O33_06055 [QHG81543.1]
GT53 (3): D1O33_13920 [QHG82925.1]; D1O33_04510 [QHG81274.1]; D1O33_04515 [QHG81275.1]
GT81 (1): D1O33_23160 [QHG84517.1]
GT83 (1): D1O33_04425 [QHG81260.1]
GT85 (1): D1O33_04475 [QHG81268.1]
GT87 (3): D1O33_23285 (fragment) [QHG84536.1]; D1O33_05380 [QHG81423.1]; D1O33_07050 [QHG81716.1]
GT89 (1): D1O33_04560 [QHG81282.1]
GT119 (3): D1O33_15155 (FtsW) [QHG83146.1]; D1O33_05450 [QHG81434.1]; D1O33_22255 [QHG84370.1]
GTnc (1): D1O33_17565 [QHG83559.1]
PL12 (1): D1O33_04685 [QHG84813.1]
CE1 (3): D1O33_04550 [QHG81280.1]; D1O33_04555 [QHG81281.1]; D1O33_01380 [QHG84749.1]
CE14 (2): D1O33_23885 (McA) [QHG84644.1]; D1O33_23260 (MshB) [QHG84533.1]
CBM48+GH13 (3): D1O33_21425 (GlgB) [QHG84221.1]; D1O33_15315 (GlgX) [QHG83176.1]; D1O33_13960 (GlgX) [QHG82932.1]
CBM50+CBM50+CBM50+CBM50 (1): D1O33_16815 [QHG85048.1]

Name of this entry: Rhodococcus rhodochrous ATCC BAA870.